L-threonine biosynthesis in Marinobacter excellens LAMA 842

Class: Amino-acid biosynthesis. Proteins placed by automatic annotation (unreviewed entries).

Sub-pathway: L-threonine from L-aspartate
Step 1 of 5: aspartate kinase (EC 2.7.2.4). Genes: J122_2737 (A0A137S8C4)
  L-aspartate + ATP = 4-phospho-L-aspartate + ADP [RHEA:23776]
Step 2 of 5: aspartate-semialdehyde dehydrogenase (EC 1.2.1.11). Genes: J122_719 (A0A137SHG3)
  L-aspartate 4-semialdehyde + phosphate + NADP(+) = 4-phospho-L-aspartate + NADPH + H(+) [RHEA:24284]
Step 3 of 5: homoserine dehydrogenase (EC 1.1.1.3). Genes: J122_2234 (A0A137SB40)
  L-homoserine + NAD(+) = L-aspartate 4-semialdehyde + NADH + H(+) [RHEA:15757]
Step 5 of 5: threonine synthase (EC 4.2.3.1). Genes: J122_2233 (A0A137SB61)
  O-phospho-L-homoserine + H2O = L-threonine + phosphate [RHEA:10840]
